Cytoskeleton organisation > microtubular network > alpha-beta-Tubulin heterodimer > component alpha-Tubulin
Trochodendron aralioides, MapMan bin assignment (PLAZA 5.0)

Identifier: 20.1.1.1
Parent bin: Cytoskeleton organisation > microtubular network > alpha-beta-Tubulin heterodimer

Genes assigned to this bin (11):
- TAR623G1310
- TAR628G1494
- TAR625G0399
- TAR629G3407
- TAR376G0816
- TAR633G0113
- TAR381G0277
- TAR636G2861
- TAR369G1126
- TAR636G1588
- TAR629G0382
